Organism: Kribbella pittospori. Proteins placed by automatic annotation (unreviewed entries).

Member: beta-ketoacyl-[acyl-carrier-protein] synthase III (EC 2.3.1.180). Genes: fabH (E0H73_23475, A0A4R0KHK4), fabH (E0H73_02180, A0A4R0KXD0)
  malonyl-[ACP] + acetyl-CoA + H(+) = 3-oxobutanoyl-[ACP] + CO2 + CoA [RHEA:12080]
Member: 3-oxoacyl-[acyl-carrier-protein] reductase (EC 1.1.1.100). Genes: fabG (E0H73_06205, A0A4R0LBT5)
  a (3R)-hydroxyacyl-[ACP] + NADP(+) = a 3-oxoacyl-[ACP] + NADPH + H(+) [RHEA:17397]
Member: beta-ketoacyl-[acyl-carrier-protein] synthase I (EC 2.3.1.41); beta-ketoacyl-[acyl-carrier-protein] synthase II (EC 2.3.1.179). Genes: fabF (E0H73_02170, A0A4R0KXE9)
  a fatty acyl-[ACP] + malonyl-[ACP] + H(+) = a 3-oxoacyl-[ACP] + holo-[ACP] + CO2 [RHEA:22836]
  (9Z)-hexadecenoyl-[ACP] + malonyl-[ACP] + H(+) = 3-oxo-(11Z)-octadecenoyl-[ACP] + holo-[ACP] + CO2 [RHEA:55040]
Other members. Genes: acpP (E0H73_02175, A0A4V2MC67)

Pathway: fatty acid biosynthesis (lipid metabolism) in Kribbella pittospori.
